Klebsiella_quasipneumoniae_IF1SW_P3 (RamanLab/Metabolic-Modelling-of-the-ISS-Microbiome): genome-scale metabolic model of Klebsiella quasipneumoniae
File Klebsiella quasipneumoniae IF1SW-P3.xml in the GitHub repository RamanLab/Metabolic-Modelling-of-the-ISS-Microbiome.

The model has 421 reactions, 431 metabolites and 0 genes. Metabolites by compartment: cytosol 359, extracellular space 72.
The model file names no subsystems; reactions are grouped by the subsystem or pathway that their identifiers have in BiGG, VMH, KEGG or MetaCyc, so a group may be only a fragment of its pathway.

Subsystems (reactions, genes):
- Reactions with no subsystem: 91, 0
- Exchange and demand reactions: 76, 0
- Transport: 28, 0
- Porphyrin and chlorophyll metabolism: 25, 0
- Lipopolysaccharide biosynthesis: 16, 0
- Transport, extracellular: 13, 0
- Ubiquinone and other terpenoid-quinone biosynthesis: 11, 0
- Lipopolysaccharide Biosynthesis / Recycling: 10, 0
- Purine metabolism: 8, 0
- Pyrimidine metabolism: 7, 0
- Transport, Inner Membrane: 7, 0
- Fatty acid biosynthesis: 6, 0
- Glycerophospholipid metabolism: 5, 0
- Transport, Mitochondrial: 5, 0
- Pentose phosphate pathway: 5, 0
- Arginine and proline metabolism: 4, 0
- Nitrogen metabolism: 4, 0
- Transport, Outer Membrane Porin: 4, 0
- Terpenoid backbone biosynthesis: 4, 0
- Alternate Carbon Metabolism: 4, 0
- Streptomycin biosynthesis: 4, 0
- Lysine biosynthesis: 3, 0
- Transport, Vacuolar: 3, 0
- Glutathione metabolism: 3, 0
- Transport, Outer Membrane: 3, 0
- Amino sugar and nucleotide sugar metabolism: 3, 0
- One carbon pool by folate: 3, 0
- Peptidoglycan biosynthesis: 3, 0
- Starch and sucrose metabolism: 3, 0
- Inorganic Ion Transport and Metabolism: 2, 0
- Nicotinate and nicotinamide metabolism: 2, 0
- Cell Envelope Biosynthesis: 2, 0
- Lipid A-core biosynthesis (E. coli K-12): 2, 0
- Carbon fixation in photosynthetic organisms: 2, 0
- Glycine, serine and threonine metabolism: 2, 0
- D-Glutamine and D-glutamate metabolism: 2, 0
- Valine, leucine and isoleucine degradation: 2, 0
- superpathway of chorismate metabolism: 2, 0
- Transport, Nuclear: 2, 0
- Glyoxylate and dicarboxylate metabolism: 2, 0
- Riboflavin metabolism: 2, 0
- Fatty Acid Metabolism: 2, 0
- Pyruvate metabolism: 2, 0
- Transport, Peroxisomal: 1, 0
- Lysine degradation: 1, 0
- Transport, Endoplasmic Reticular: 1, 0
- Fatty acid synthesis: 1, 0
- Alanine, aspartate and glutamate metabolism: 1, 0
- Valine, leucine and isoleucine biosynthesis: 1, 0
- Vitamins and Cofactor Biosynthesis: 1, 0
- Nucleotide Salvage Pathway: 1, 0
- L-isoleucine degradation I: 1, 0
- Pantothenate and CoA biosynthesis: 1, 0
- L-leucine degradation I: 1, 0
- Cell wall biosynthesis: 1, 0
- D-Alanine metabolism: 1, 0
- Membrane Lipid Metabolism: 1, 0
- hydrogen oxidation III (anaerobic, NADP): 1, 0
- Thiamine metabolism: 1, 0
- Cysteine and methionine metabolism: 1, 0
- Propanoate metabolism: 1, 0
- Fatty Acid Degradation: 1, 0
- Nucleotide Metabolism: 1, 0
- Vitamin B6 metabolism: 1, 0
- superpathway of ergosterol biosynthesis I: 1, 0
- sedoheptulose bisphosphate bypass: 1, 0
- Oxidative Phosphorylation: 1, 0
- Coenzymes and prosthetic groups: 1, 0
- (aminomethyl)phosphonate degradation: 1, 0
- Sterol Metabolism: 1, 0
- Steroid biosynthesis: 1, 0
- Cysteine Metabolism: 1, 0
- Channel-type facilitator: 1, 0
- Vitamin B12 metabolism: 1, 0
- oxalate biosynthesis: 1, 0

Biomass reaction GramNegativeBiomass auto biomass: 0.00309647 Putrescine + 0.0250106 core oligosaccharide lipid A + 0.00309647 Menaquinone 8 + 0.00309647 Riboflavin + 0.00309647 K+ + 0.00309647 Tetrahydrofolate + 0.00309647 Sulfate + 0.50987 Glycine + 0.010648 Dianteisoheptadecanoylphosphatidylethanolamine + 0.219088 L-Glutamate + DNA replication + 0.010648 phosphatidylethanolamine dioctadecanoyl + 0.0792636 L-Histidine + 0.246697 L-Arginine + 0.010648 Phosphatidylglycerol dioctadecanoyl + 0.00309647 S-Adenosyl-L-methionine + 0.00309647 Mg + 0.00309647 Heme + 0.200831 L-Aspartate + 0.00309647 GSH + Protein biosynthesis + 0.0320248 dCTP + 0.00309647 TPP + 0.154519 L-Phenylalanine + 0.010648 Anteisoheptadecanoylcardiolipin (B. subtilis) + 0.00309647 fe3 + 0.010648 Diisoheptadecanoylphosphatidylglycerol + 0.120677 L-Tyrosine + 0.0250106 Peptidoglycan polymer (n subunits) + 0.010648 Stearoylcardiolipin (B. subtilis) + 0.00309647 Pyridoxal phosphate + 0.010648 Dianteisoheptadecanoylphosphatidylglycerol + 0.427934 L-Alanine + 0.00309647 Siroheme + 35.5403 H2O + 0.010648 Diisoheptadecanoylphosphatidylethanolamine + 0.00309647 Cu2+ + 0.285438 L-Lysine + 0.127801 L-Methionine + 0.375389 L-Leucine + 0.219088 L-Glutamine + 0.211073 L-Threonine + 0.00309647 Mn2+ + 0.00309647 NADP + 0.00309647 Ca2+ + 0.00309647 CoA + 0.00309647 Zn2+ + 0.200831 L-Asparagine + 0.0250106 Bactoprenyl diphosphate + 0.00309647 5-Methyltetrahydrofolate + 0.00309647 Ubiquinone-8 + 0.00309647 Spermidine + 0.179456 L-Serine + 0.241799 L-Isoleucine + 0.00309647 2-Demethylmenaquinone 8 + 0.00309647 Co2+ + 0.010648 Isoheptadecanoylcardiolipin (B. subtilis) + 0.00309647 NAD + 0.00309647 Calomide + 0.135407 GTP + 0.0472019 L-Tryptophan + 0.00309647 Fe2+ + 0.184355 L-Proline + 0.00309647 FAD + RNA transcription + 0.00309647 Cl- + 0.0908319 UTP + 0.00309647 10-Formyltetrahydrofolate + 0.0761465 L-Cysteine + 0.0320248 dGTP + 0.00309647 ACP + 40.1102 ATP + 0.0841036 CTP + 0.352233 L-Valine => 0.00309647 apo-ACP + 39.9969 Phosphate + 0.484568 PPi + 40 H+ + 0.00309647 Cobinamide + Biomass + 0.00309647 Dimethylbenzimidazole + 40 ADP + 0.0250106 Peptidoglycan polymer (n-1 subunits)